IMP biosynthesis via salvage pathway in Brevibacterium luteolum

Class: Purine metabolism. Proteins placed by automatic annotation (unreviewed entries).

Sub-pathway: IMP from hypoxanthine
Step 1 of 1: hypoxanthine phosphoribosyltransferase (EC 2.4.2.8). Genes: hpt (CJ198_04755, A0A2N6PIX6)
  GMP + diphosphate = guanine + 5-phospho-alpha-D-ribose 1-diphosphate [RHEA:25424]
  IMP + diphosphate = hypoxanthine + 5-phospho-alpha-D-ribose 1-diphosphate [RHEA:17973]
